# Photosynthesis > photophosphorylation > photosystem II > photosynthetic acclimation > non-photochemical quenching (NPQ) > qE/qZ-type quenching > pH-sensor protein (PsbS)

Organism: Chenopodium quinoa
Source: MapMan bin assignment (MapMan store resource 546)

Genes assigned to this bin (2):
- aur62014337-ra
- aur62019079-ra

Identifier: 1.1.1.5.3.1.1
Parent bin: Photosynthesis > photophosphorylation > photosystem II > photosynthetic acclimation > non-photochemical quenching (NPQ) > qE/qZ-type quenching
